# Adipocytokine signaling pathway - Odobenus rosmarus divergens (Pacific walrus)
KEGG pathway oro04920
Organism: Odobenus rosmarus divergens (Pacific walrus) (Eukaryotes > Animals > Mammals > Carnivora)
Derived from the reference map by orthology, which does not show that the pathway is active here.
Class: Organismal Systems > Endocrine system

Increased adipocyte volume and number are positively correlated with leptin production, and negatively correlated with production of adiponectin. Leptin is an important regulator of energy intake and metabolic rate primarily by acting at hypothalamic nuclei. Leptin exerts its anorectic effects by modulating the levels of neuropeptides such as NPY, AGRP, and alpha-MSH. This leptin action is through the JAK kinase, STAT3 phosphorylation, and nuclear transcriptional effect. Adiponectin lowers plasma glucose and FFAs. These effects are partly accounted for by adiponectin-induced AMPK activation, which in turn stimulates skeletal muscle fatty acid oxidation and glucose uptake. Furthermore, activation of AMPK by adiponectin suppresses endogenous glucose production, concomitantly with inhibition of PEPCK and G6Pase expression. The proinflammatory cytokine TNFalpha has been implicated as a link between obesity and insulin resistance. TNFalpha interferes with early steps of insulin signaling. Several data have shown that TNFalpha inhibits IRS1 tyrosine phosphorylation by promoting its serine phosphorylation. Among the serine/threonine kinases activated by TNFalpha, JNK, mTOR and IKK have been shown to be involved in this phosphorylation.

Interactions and regulation (reference wiring, genes placed by orthology):
- Key: -> activation, -| inhibition, => induced expression, =| repressed expression, --- binding, -+- dissociation, ..> indirect effect, -/- lost interaction, ... state change.
- TNF -> TNFRSF1A; TNFRSF1B
- TNFRSF1A -> TRADD
- TRADD -> TRAF2
- TRAF2 -> MTOR; MAPK10/MAPK8/MAPK9; CHUK/IKBKB/IKBKG (indirect effect)
- MTOR -| IRS1 group (IRS1, IRS2, IRS4, 101378833 [IRS3])
- CHUK/IKBKB/IKBKG phosphorylates NFKBIB/NFKBIA/NFKBIE
- CHUK/IKBKB/IKBKG -| IRS1 group (phosphorylation)
- MAPK10/MAPK8/MAPK9 -| IRS1 group (phosphorylation)
- TNFRSF1B -> TRAF2
- NFKB1/RELA -+- NFKBIB/NFKBIA/NFKBIE
- NFKB1/RELA => SOCS3
- SOCS3 -| IRS1 group; LEPR; JAK2
- LEPR -> JAK2
- LEPR -> PPARA; STK11 (indirect effect)
- JAK2 -> STAT3; PTPN11/101374328 [PTPN11] (phosphorylation)
- STAT3 => SOCS3; POMC; CPT1A/CPT1B/CPT1C
- STAT3 =| PPARGC1A; AGRP; NPY
- CPT1A/CPT1B/CPT1C is linked to ACSL6 group (ACSL6, ACSL1, ACSL5, ACSL4, ACSL3, ACSBG1, ACSBG2, 101363590 [ACSBG]) via Acyl-CoA
- ACSL6 group is linked to Fatty acid (relation type not given)
- PPARA => CPT1A/CPT1B/CPT1C
- PPARA is linked to Long-chain fatty acid (relation type not given)
- STK11 -> PRKAA2 group (PRKAA2, PRKAA1, PRKAB1, PRKAB2, PRKAG3, PRKAG2, PRKAG1) (phosphorylation)
- PRKAA2 group -> SLC2A4/SLC2A1 (indirect effect)
- PRKAA2 group -| PCK2/PCK1; G6PC2/G6PC3/G6PC1 (indirect effect)
- PRKAA2 group -| ACACB (phosphorylation)
- ACACB is linked to CPT1A/CPT1B/CPT1C via Malonyl-CoA
- PRKCQ -> CHUK/IKBKB/IKBKG; MAPK10/MAPK8/MAPK9
- PRKCQ is linked to Diacylglycerol (relation type not given)
- AKT1/AKT3/AKT2 is linked to N-Acylsphingosine (relation type not given)
- CD36 is linked to Fatty acid (relation type not given)
- LEP -> LEPR
- ADIPOQ -> ADIPOR1/ADIPOR2
- ADIPOR1/ADIPOR2 -> PPARA (indirect effect)
- ADIPOR1/ADIPOR2 --- APPL1
- Calcium cation -> CAMKK2
- CAMKK2 -> PRKAA2 group (phosphorylation)
- RXRA/RXRB/RXRG is linked to 9-cis-Retinoic acid (relation type not given)

Genes:
- TNF (101368209): tumor necrosis factor [K03156]
- TNFRSF1A (101386839): tumor necrosis factor receptor superfamily member 1A [K03158]
- TRADD (101368290): tumor necrosis factor receptor type 1-associated DEATH domain protein isoform X2 [K03171]
- TNFRSF1B (101372518): tumor necrosis factor receptor superfamily member 1B [K05141]
- TRAF2 (101371938): TNF receptor-associated factor 2 [K03173; EC 2.3.2.27]
- MTOR (101363844): LOW QUALITY PROTEIN: serine/threonine-protein kinase mTOR [K07203; EC 2.7.11.1]
- MAPK10 (101367488): mitogen-activated protein kinase 10 isoform X1 [K04440; EC 2.7.11.24]
- MAPK8 (101374143): mitogen-activated protein kinase 8 isoform X3 [K04440; EC 2.7.11.24]
- MAPK9 (101376185): mitogen-activated protein kinase 9 isoform X2 [K04440; EC 2.7.11.24]
- CHUK (101364103): inhibitor of nuclear factor kappa-B kinase subunit alpha [K04467; EC 2.7.11.10]
- IKBKB (101375346): inhibitor of nuclear factor kappa-B kinase subunit beta isoform X1 [K07209; EC 2.7.11.10]
- IKBKG (101384959): NF-kappa-B essential modulator isoform X2 [K07210]
- NFKBIA (101384149): NF-kappa-B inhibitor alpha [K04734]
- NFKBIB (101386560): NF-kappa-B inhibitor beta isoform X2 [K02581]
- NFKBIE (101366316): NF-kappa-B inhibitor epsilon [K05872]
- NFKB1 (101371488): nuclear factor NF-kappa-B p105 subunit isoform X1 [K02580]
- RELA (101381225): transcription factor p65 [K04735]
- SOCS3 (101364487): suppressor of cytokine signaling 3 [K04696]
- IRS1 (101367978): insulin receptor substrate 1 [K16172]
- IRS2 (101381397): insulin receptor substrate 2 [K07187]
- 101378833: insulin receptor substrate 3 [K17445]
- IRS4 (101371781): LOW QUALITY PROTEIN: insulin receptor substrate 4 [K17446]
- AKT1 (101383166): RAC-alpha serine/threonine-protein kinase isoform X1 [K04456; EC 2.7.11.1]
- AKT3 (101382320): RAC-gamma serine/threonine-protein kinase isoform X1 [K04456; EC 2.7.11.1]
- AKT2 (101374757): RAC-beta serine/threonine-protein kinase isoform X1 [K04456; EC 2.7.11.1]
- CD36 (101375419): platelet glycoprotein 4 isoform X1 [K06259]
- ACSL6 (101379935): long-chain-fatty-acid--CoA ligase 6 isoform X1 [K01897; EC 6.2.1.3]
- ACSL1 (101379849): long-chain-fatty-acid--CoA ligase 1 [K01897; EC 6.2.1.3]
- ACSL5 (101384465): long-chain-fatty-acid--CoA ligase 5 isoform X2 [K01897; EC 6.2.1.3]
- ACSL4 (101370699): long-chain-fatty-acid--CoA ligase 4 isoform X1 [K01897; EC 6.2.1.3]
- ACSL3 (101364122): long-chain-fatty-acid--CoA ligase 3 [K01897; EC 6.2.1.3]
- 101363590: LOW QUALITY PROTEIN: long-chain-fatty-acid--CoA ligase ACSBG2-like [K15013; EC 6.2.1.3]
- ACSBG1 (101369625): long-chain-fatty-acid--CoA ligase ACSBG1 [K15013; EC 6.2.1.3]
- ACSBG2 (101363877): LOW QUALITY PROTEIN: long-chain-fatty-acid--CoA ligase ACSBG2 [K15013; EC 6.2.1.3]
- PRKCQ (101381252): protein kinase C theta type isoform X1 [K18052; EC 2.7.11.13]
- LEP (101363785): leptin isoform X1 [K05424]
- LEPR (101366911): leptin receptor isoform X2 [K05062]
- JAK2 (101375007): tyrosine-protein kinase JAK2 isoform X1 [K04447; EC 2.7.10.2]
- STAT3 (101373587): signal transducer and activator of transcription 3 isoform X1 [K04692]
- POMC (101367412): pro-opiomelanocortin [K05228]
- AGRP (101363077): agouti-related protein [K05231]
- NPY (101384687): pro-neuropeptide Y [K05232]
- PPARGC1A (101364106): peroxisome proliferator-activated receptor gamma coactivator 1-alpha isoform X1 [K07202]
- PCK2 (101382807): phosphoenolpyruvate carboxykinase [GTP], mitochondrial isoform X2 [K01596; EC 4.1.1.32]
- PCK1 (101374479): phosphoenolpyruvate carboxykinase, cytosolic [GTP] isoform X2 [K01596; EC 4.1.1.32]
- G6PC2 (101372257): glucose-6-phosphatase 2 [K01084; EC 3.1.3.9]
- G6PC3 (101374429): glucose-6-phosphatase 3 [K01084; EC 3.1.3.9]
- G6PC1 (101385128): glucose-6-phosphatase [K01084; EC 3.1.3.9]
- PTPN11 (101368461): tyrosine-protein phosphatase non-receptor type 11 [K07293; EC 3.1.3.48]
- 101374328: tyrosine-protein phosphatase non-receptor type 11-like [K07293; EC 3.1.3.48]
- PPARA (101386061): peroxisome proliferator-activated receptor alpha [K07294]
- RXRA (101365135): retinoic acid receptor RXR-alpha isoform X2 [K08524]
- RXRB (101373938): retinoic acid receptor RXR-beta isoform X3 [K08525]
- RXRG (101363350): retinoic acid receptor RXR-gamma isoform X1 [K08526]
- ADIPOQ (101377069): adiponectin isoform X1 [K07296]
- ADIPOR1 (101372432): adiponectin receptor protein 1 [K07297]
- ADIPOR2 (101364415): adiponectin receptor protein 2 [K07297]
- APPL1 (101375582): DCC-interacting protein 13-alpha [K08733]
- STK11 (101376688): serine/threonine-protein kinase STK11 [K07298; EC 2.7.11.1]
- CAMKK2 (101366735): calcium/calmodulin-dependent protein kinase kinase 2 isoform X1 [K07359; EC 2.7.11.17]
- PRKAA2 (101379000): 5'-AMP-activated protein kinase catalytic subunit alpha-2 isoform X1 [K07198; EC 2.7.11.31]
- PRKAA1 (101372712): 5'-AMP-activated protein kinase catalytic subunit alpha-1 [K07198; EC 2.7.11.31]
- PRKAB1 (101372153): 5'-AMP-activated protein kinase subunit beta-1 [K07199]
- PRKAB2 (101383756): 5'-AMP-activated protein kinase subunit beta-2 isoform X1 [K07199]
- PRKAG3 (101374600): 5'-AMP-activated protein kinase subunit gamma-3 [K07200]
- PRKAG2 (101364224): 5'-AMP-activated protein kinase subunit gamma-2 isoform X2 [K07200]
- PRKAG1 (101369816): 5'-AMP-activated protein kinase subunit gamma-1 isoform X1 [K07200]
- ACACB (101365780): acetyl-CoA carboxylase 2 [K01946; EC 6.4.1.2, 6.3.4.14, 2.1.3.15]
- CPT1A (101373025): carnitine O-palmitoyltransferase 1, liver isoform isoform X1 [K08765; EC 2.3.1.21]
- CPT1B (101378588): carnitine O-palmitoyltransferase 1, muscle isoform isoform X1 [K19523; EC 2.3.1.21]
- CPT1C (101363059): carnitine O-palmitoyltransferase 1, brain isoform isoform X1 [K19524; EC 2.3.1.21]
- SLC2A1 (101365014): solute carrier family 2, facilitated glucose transporter member 1 [K07299]
- SLC2A4 (101373530): solute carrier family 2, facilitated glucose transporter member 4 [K07191]

Compounds on the reference map, across all species:
Acyl-CoA; Calcium cation; Malonyl-CoA; Fatty acid; Diacylglycerol; N-Acylsphingosine; Long-chain fatty acid; 9-cis-Retinoic acid

Related pathways:
- MAPK signaling pathway; Insulin signaling pathway
